beta-Alanine metabolism - Candidatus Nitrosocosmicus franklandianus
KEGG pathway nfn00410
Organism: Candidatus Nitrosocosmicus franklandianus (Prokaryotes > Archaea > Nitrososphaerota > Nitrosocosmicus)
The steps and any description are KEGG's general ones. This genome's genes are matched to them by orthology.
Class: Metabolism > Metabolism of other amino acids

Reactions
  beta-Alanine => D-4'-Phosphopantothenate. ATP + (R)-4-Phosphopantoate + beta-Alanine <=> AMP + Diphosphate + D-4'-Phosphopantothenate (R09379, EC 6.3.2.36). Catalysed by 4-phosphopantoate---beta-alanine ligase: NFRAN_2676.
  5,6-Dihydrouracil <=> 3-Ureidopropionate. 5,6-Dihydrouracil + H2O <=> 3-Ureidopropionate (R02269, EC 3.5.2.2). Catalysed by dihydropyrimidinase: lhyD (NFRAN_2345).
